ketoprofen pharmacodynamics pathway
Pan paniscus, Rat Genome Database Pathway Ontology annotations

The pathway of ketoprofen-target interaction and of the biochemical or physiological responses to drug. Ketoprofen is an inhibitor of cyclooxygenase enzymes used in the treatment of inflammation and pain. Genetic variations can cause differences in the response of the organism to the drug.

Identifier: PW:0001971
Parent terms: is a ketoprofen drug pathway
Evidence codes: ISO sequence orthology

Genes annotated directly: ISO from SMPDB (27):
AKR1C3, ALOX12, ALOX12B, ALOX15, ALOX5, CBR1, CYP2B6, CYP2C8, CYP2E1, CYP2J2, CYP2U1, CYP4A11, CYP4F3, CYP4F8, EPHX2, GGT1, GPX1, LOC100971127, LTA4H, LTC4S, PRXL2B, PTGDS, PTGES, PTGIS, PTGS1,
PTGS2, TBXAS1
